A KEGG organism pathway
Organism: Aquirufa lenticrescens (Prokaryotes > Bacteria > Bacteroidota > Aquirufa)
Projected from a reference pathway through KEGG orthologs, so not all of it need apply to this organism.

## Reactions
- 1D-myo-Inositol 3-phosphate => myo-Inositol. 1D-myo-Inositol 3-phosphate + H2O <=> myo-Inositol + Orthophosphate (R01187, EC 3.1.3.25). Catalysed by myo-inositol-1(or 4)-monophosphatase: G9X62_08705.
- Inositol 1-phosphate => myo-Inositol. Inositol 1-phosphate + H2O <=> myo-Inositol + Orthophosphate (R01185, EC 3.1.3.25). Catalysed by myo-inositol-1(or 4)-monophosphatase: G9X62_08705.
- Glycerone phosphate => D-Glyceraldehyde 3-phosphate. D-Glyceraldehyde 3-phosphate <=> Glycerone phosphate (R01015, EC 5.3.1.1). Catalysed by triosephosphate isomerase (TIM): G9X62_04960.
- myo-Inositol => D-Glucuronate. myo-Inositol + Oxygen <=> D-Glucuronate + H2O (R01184, EC 1.13.99.1). Catalysed by inositol oxygenase: G9X62_02065.
- myo-Inositol 4-phosphate => myo-Inositol. myo-Inositol 4-phosphate + H2O <=> myo-Inositol + Orthophosphate (R01186, EC 3.1.3.25). Catalysed by myo-inositol-1(or 4)-monophosphatase: G9X62_08705.

This pathway is Inositol phosphate metabolism - Aquirufa lenticrescens.
KEGG pathway alen00562
Class: Metabolism > Carbohydrate metabolism
